7-cyano-7-deazaguanine biosynthesis in Fulvimarina pelagi HTCC2506

Class: Purine metabolism. Proteins placed by automatic annotation (unreviewed entries).

Member: 6-carboxytetrahydropterin synthase (EC 4.1.2.50). Genes: FP2506_06276 (Q0G7E1)
  7,8-dihydroneopterin 3'-triphosphate + H2O = 6-carboxy-5,6,7,8-tetrahydropterin + triphosphate + acetaldehyde + 2 H(+) [RHEA:27966]
